Bile acid synthesis in Rhodococcus equi 103S
Subsystem of AGORA2 Rhodococcus equi 103S, a genome-scale metabolic model of Rhodococcus equi 103S, version 2.01. It holds 3 reactions and 27 genes.

reaction | equation | compartment | EC | gene rule | PMID
HMR_1710c: Propanoyl Coenzyme A C-Acyltransferase cytosolic | 3a,7a-Dihydroxy-5b-24-oxocholestanoyl-CoA + CoA → chenodeoxycholoyl coenzyme a + Propanoyl-CoA | cytosol | - | REQ_RS15575 | -
RE1834C: Palmitoyl Coenzyme A Hydrolase | choloyl-CoA(4-) + H2O → Cholate + CoA + H+ | cytosol | - | REQ_RS08385 or WP_013415610.1 | -
r0739: Alcohol Dehydrogenase Bile Acid Biosynthesis | NAD+ + 5beta-cholestane-3alpha,7alpha,26-triol ⇌ H+ + NADH + 3alpha,7alpha-dihydroxy-5beta-cholestan-26-al | cytosol | - | REQ_RS15025 or REQ_RS06600 or REQ_RS22130 or REQ_RS10725 or WP_013414966.1 or REQ_RS21610 or REQ_RS17180 or WP_013416558.1 or REQ_RS17690 or REQ_RS04240 or WP_013416902.1 or WP_041674469.1 or REQ_RS17730 or REQ_RS14215 or REQ_RS18790 or REQ_RS17970 or WP_013416941.1 or REQ_RS13390 or WP_013414659.1 or WP_037085296.1 or WP_005512597.1 or REQ_RS21170 or WP_041674470.1 or WP_005512363.1 | -

Genes: REQ_RS15575, REQ_RS08385, WP_013415610.1, REQ_RS15025, REQ_RS06600, REQ_RS22130, REQ_RS10725, WP_013414966.1, REQ_RS21610, REQ_RS17180, WP_013416558.1, REQ_RS17690, REQ_RS04240, WP_013416902.1, WP_041674469.1, REQ_RS17730, REQ_RS14215, REQ_RS18790, REQ_RS17970, WP_013416941.1, REQ_RS13390, WP_013414659.1, WP_037085296.1, WP_005512597.1, REQ_RS21170, WP_041674470.1, WP_005512363.1